One subsystem of EMBL GEMs Bacillus anthracis str Ames, a genome-scale metabolic model of Bacillus anthracis str Ames: 3 reactions and 3 genes.
The model file names no subsystems; reactions are grouped by the subsystem or pathway that their identifiers have in BiGG, VMH, KEGG or MetaCyc, so a group may be only a fragment of its pathway.

reaction | equation | compartment | EC | gene rule | PMID
Glycolate oxidase | Glycolate + O2 → Glyoxylate + Hydrogen peroxide | cytosol | 1.1.3.15 | NP_843775.1 | -
Glyoxylate oxidase | Glyoxylate + H2O + NAD+ → 2 H+ + NADH + Oxalate | cytosol | - | NP_845879.1 | -
Glycine oxidase | Glycine + H2O + O2 → Glyoxylate + Hydrogen peroxide + Ammonium | cytosol | 1.4.3.19, 1.4.3.3 | NP_843255.1 | -

Genes: NP_845879.1, NP_843775.1, NP_843255.1

Subsystem: Glyoxylate and dicarboxylate metabolism